DNA damage response > DNA repair polymerase activities > DNA polymerase zeta heterodimer
Dioscorea dumetorum, MapMan bin assignment (PLAZA 5.0)

Identifier: 14.2.6
Parent bin: DNA damage response > DNA repair polymerase activities
Child terms with annotated genes: DNA damage response > DNA repair polymerase activities > DNA polymerase zeta heterodimer > catalytic subunit REV3 (2)

DNA damage response > DNA repair polymerase activities > DNA polymerase zeta heterodimer > catalytic subunit REV3 (2):
DDU524G0350 DDU041G0014
